Chlorocyclohexane and chlorobenzene degradation - Marinomonas arctica
KEGG pathway mard00361
Organism: Marinomonas arctica (Prokaryotes > Bacteria > other Gammaproteobacteria > Marinomonas)
The steps and any description are KEGG's general ones. This genome's genes are matched to them by orthology.
Class: Metabolism > Xenobiotics biodegradation and metabolism

[Reactions]
2,5-Dichloro-carboxymethylenebut-2-en-4-olide => 2,5-Dichloro-4-oxohex-2-enedioate. 2,5-Dichloro-carboxymethylenebut-2-en-4-olide + H2O <=> 2,5-Dichloro-4-oxohex-2-enedioate (R06835, EC 3.1.1.45). Catalysed by carboxymethylenebutenolidase: IBG28_11275, IBG28_14430.
cis-2-Chloro-4-carboxymethylenebut-2-en-1,4-olide => 2-Chloromaleylacetate. cis-2-Chloro-4-carboxymethylenebut-2-en-1,4-olide + H2O <=> 2-Chloromaleylacetate (R05511, EC 3.1.1.45). Catalysed by carboxymethylenebutenolidase: IBG28_11275, IBG28_14430.
trans-4-Carboxymethylenebut-2-en-4-olide => 2-Maleylacetate. trans-4-Carboxymethylenebut-2-en-4-olide + H2O <=> 2-Maleylacetate (R06838, EC 3.1.1.45). Catalysed by carboxymethylenebutenolidase: IBG28_11275, IBG28_14430.
cis-4-Carboxymethylenebut-2-en-4-olide => 2-Maleylacetate. cis-4-Carboxymethylenebut-2-en-4-olide + H2O <=> 2-Maleylacetate (R03893, EC 3.1.1.45). Catalysed by carboxymethylenebutenolidase: IBG28_11275, IBG28_14430.
Protoanemonin => cis-Acetylacrylate. Protoanemonin + H2O <=> cis-Acetylacrylate (R05510, EC 3.1.1.45). Catalysed by carboxymethylenebutenolidase: IBG28_11275, IBG28_14430.
2,3,5-Trichlorodienelactone => 2,3,5-Trichloromaleylacetate. 2,3,5-Trichlorodienelactone + H2O <=> 2,3,5-Trichloromaleylacetate (R09136, EC 3.1.1.45). Catalysed by carboxymethylenebutenolidase: IBG28_11275, IBG28_14430.
